Mureine biosynthesis in Sulfurisphaera tokodaii 7

Genome GCF_000011205.1 (Crenarchaeota); 2 of 11 orthologous groups present.

- Rfe, UDP-N-acetylmuramyl pentapeptide phosphotransferase/UDP-N-acetylglucosamine-1-phosphate transferase (COG0472; EC 2.7.8.13): STK_RS11400 (WP_010980131.1, 328 aa)
- MurG, UDP-N-acetylglucosamine:LPS N-acetylglucosamine transferase (COG0707; EC 2.4.1.227): STK_RS05345 (WP_010978966.1, 322 aa)
Not found in this genome: MurA (COG0766), MurB (COG0812), MurC (COG0773), MurD (COG0771), MurE (COG0769), MurF (COG0770), MurI (COG0796), DdlA (COG1181), Alr (COG0787)
